# Vesicle trafficking > post-Golgi trafficking > vesicle tethering > RAB-GTPase activation > RAB-GTPase-activating protein (RAB-GAP)

Organism: Actinidia chinensis
Source: MapMan bin assignment (PLAZA 5.0)

Genes assigned to this bin (27):
- Actinidia01281
- Actinidia02504
- Actinidia07313
- Actinidia08680
- Actinidia09766
- Actinidia09925
- Actinidia10716
- Actinidia10785
- Actinidia11449
- Actinidia12577
- Actinidia13723
- Actinidia17624
- Actinidia19725
- Actinidia21982
- Actinidia26376
- Actinidia26499
- Actinidia27287
- Actinidia27493
- Actinidia28988
- Actinidia29193
- Actinidia33531
- Actinidia34572
- Actinidia34576
- Actinidia35326
- Actinidia37525
- Actinidia38233
- Actinidia40475

Identifier: 22.3.4.2.1
Parent bin: Vesicle trafficking > post-Golgi trafficking > vesicle tethering > RAB-GTPase activation
